One subsystem of EMBL GEMs Desulfobacter curvatus DSM 3379, a genome-scale metabolic model of Desulfobacter curvatus DSM 3379: 5 reactions and 3 genes.
The model file names no subsystems; reactions are grouped by the subsystem or pathway that their identifiers have in BiGG, VMH, KEGG or MetaCyc, so a group may be only a fragment of its pathway.

1. Lysine oxygenase, EC 1.13.12.2
   L-Lysine + O2 -> CO2 + H+ + H2O + 5-Aminopentanamide  (cytosol)

2. APENTAMAH, EC 3.5.1.30
   H2O + 5-Aminopentanamide -> 5-Aminopentanoate + Ammonia  (cytosol)
   Genes: WP_020590076.1

3. 5-aminopentanoate:2-oxoglutarate aminotransferase, EC 2.6.1.48
   2-Oxoglutarate + 5-Aminopentanoate <-> L-Glutamate + 5-Oxopentanoate  (cytosol)

4. Glutarate-semialdehyde:NAD+ oxidoreductase, EC 1.2.1.20
   H2O + NAD+ + 5-Oxopentanoate -> 2 H+ + NADH + Glutarate  (cytosol)
   Genes: WP_020585297.1 or WP_020588880.1

5. Glutaryl-CoA synthetase, EC 6.2.1.6
   ATP + CoA + Glutarate -> ADP + Phosphate + Glutaryl-CoA  (cytosol)

Genes: WP_020590076.1, WP_020585297.1, WP_020588880.1

Subsystem: Lysine metabolism